Protein biosynthesis > aminoacyl-tRNA synthetase activities > serine-tRNA ligase
Glycine max, MapMan bin assignment (PLAZA 5.0)

Identifier: 17.2.18
Parent bin: Protein biosynthesis > aminoacyl-tRNA synthetase activities

Genes assigned to this bin (3):
- LOC100781350 (serine--tRNA ligase)
- LOC100806082 (serine--tRNA ligase)
- LOC100809150 (serine--tRNA ligase, chloroplastic/mitochondrial)
